Organism: Pseudomonas protegens Pf-5. Proteins placed by automatic annotation (unreviewed entries).

Sub-pathway: agmatine from L-arginine
Step 1 of 1: arginine decarboxylase (EC 4.1.1.19). Genes: speA (PFL_0679, Q4KIW2)
  L-arginine + H(+) = agmatine + CO2 [RHEA:17641]

Pathway: agmatine biosynthesis (amine and polyamine biosynthesis) in Pseudomonas protegens Pf-5.
